DNA replication in Paramicrosporidium saccamoebae

Class: Genetic information processing. Proteins placed by automatic annotation (unreviewed entries).

Member: ribonucleoside-diphosphate reductase (EC 1.17.4.1). Genes: PSACC_00817 (A0A2H9TP31)
  a 2'-deoxyribonucleoside 5'-diphosphate + [thioredoxin]-disulfide + H2O = a ribonucleoside 5'-diphosphate + [thioredoxin]-dithiol [RHEA:23252]
